A KEGG organism pathway
Organism: Pseudobutyrivibrio xylanivorans (Prokaryotes > Bacteria > Clostridia > Pseudobutyrivibrio)
Derived from the reference map by orthology, which does not show that the pathway is active here.

[Reaction sequence 1]
Step 1: Chorismate => Anthranilate. Chorismate + Ammonia <=> Anthranilate + Pyruvate + H2O (R00985, EC 4.1.3.27). Catalysed by anthranilate synthase component I: trpE (FXF36_14045); anthranilate synthase component II: FXF36_14040. Alternatively: Chorismate + L-Glutamine <=> Anthranilate + Pyruvate + L-Glutamate (R00986, EC 4.1.3.27). Catalysed by anthranilate synthase component I: trpE; anthranilate synthase component II: FXF36_14040.
Step 2: Anthranilate <=> N-(5-Phospho-D-ribosyl)anthranilate. N-(5-Phospho-D-ribosyl)anthranilate + Diphosphate <=> Anthranilate + 5-Phospho-alpha-D-ribose 1-diphosphate (R01073, EC 2.4.2.18). Catalysed by anthranilate phosphoribosyltransferase: trpD (FXF36_14065).
Step 3: N-(5-Phospho-D-ribosyl)anthranilate <=> 1-(2-Carboxyphenylamino)-1-deoxy-D-ribulose 5-phosphate (R03509, EC 5.3.1.24). Catalysed by phosphoribosylanthranilate isomerase: trpB (FXF36_14055).
Step 4: 1-(2-Carboxyphenylamino)-1-deoxy-D-ribulose 5-phosphate <=> Indoleglycerol phosphate. 1-(2-Carboxyphenylamino)-1-deoxy-D-ribulose 5-phosphate <=> Indoleglycerol phosphate + CO2 + H2O (R03508, EC 4.1.1.48). Catalysed by indole-3-glycerol phosphate synthase: trpC (FXF36_14060).
Step 5: Indoleglycerol phosphate <=> L-Tryptophan. L-Serine + Indoleglycerol phosphate <=> L-Tryptophan + D-Glyceraldehyde 3-phosphate + H2O (R02722, EC 4.2.1.20). Catalysed by tryptophan synthase alpha chain: FXF36_14050; tryptophan synthase beta chain: trpB.

[Reaction sequence 2 (genes listed for only part of it)]
Step 1: Phosphoenolpyruvate + D-Erythrose 4-phosphate => 2-Dehydro-3-deoxy-D-arabino-heptonate 7-phosphate. Phosphoenolpyruvate + D-Erythrose 4-phosphate + H2O <=> 2-Dehydro-3-deoxy-D-arabino-heptonate 7-phosphate + Orthophosphate (R01826, EC 2.5.1.54). Catalysed by 3-deoxy-7-phosphoheptulonate synthase: FXF36_13405.
Step 2: 2-Dehydro-3-deoxy-D-arabino-heptonate 7-phosphate => 3-Dehydroquinate. 2-Dehydro-3-deoxy-D-arabino-heptonate 7-phosphate <=> 3-Dehydroquinate + Orthophosphate (R03083, EC 4.2.3.4). Catalysed by 3-dehydroquinate synthase: aroB (FXF36_12370).
Step 3: 3-Dehydroquinate <=> 3-Dehydroshikimate. 3-Dehydroquinate <=> 3-Dehydroshikimate + H2O (R03084, EC 4.2.1.10). Catalysed by 3-dehydroquinate dehydratase I: FXF36_13905.
Step 4: 3-Dehydroshikimate <=> Shikimate. Reaction R02413. No gene is listed for this step.
Step 5: Shikimate => Shikimate 3-phosphate. ATP + Shikimate <=> ADP + Shikimate 3-phosphate (R02412, EC 2.7.1.71). Catalysed by shikimate kinase: FXF36_05805, FXF36_13880.
Step 6: Shikimate 3-phosphate <=> 5-O-(1-Carboxyvinyl)-3-phosphoshikimate. Phosphoenolpyruvate + Shikimate 3-phosphate <=> Orthophosphate + 5-O-(1-Carboxyvinyl)-3-phosphoshikimate (R03460, EC 2.5.1.19). Catalysed by 3-phosphoshikimate 1-carboxyvinyltransferase: aroA (FXF36_12760).
Step 7: 5-O-(1-Carboxyvinyl)-3-phosphoshikimate => Chorismate. 5-O-(1-Carboxyvinyl)-3-phosphoshikimate <=> Chorismate + Orthophosphate (R01714, EC 4.2.3.5). Catalysed by chorismate synthase: aroC (FXF36_12985).

[Reaction sequence 3]
Step 1: Chorismate <=> Prephenate (R01715, EC 5.4.99.5). Catalysed by chorismate mutase: FXF36_07550; chorismate mutase / prephenate dehydratase: pheA (FXF36_11890).
Step 2: Prephenate => Phenylpyruvate. Prephenate <=> Phenylpyruvate + H2O + CO2 (R01373, EC 4.2.1.51). Catalysed by chorismate mutase / prephenate dehydratase: pheA.
Step 3: Phenylpyruvate <=> L-Phenylalanine. L-Phenylalanine + 2-Oxoglutarate <=> Phenylpyruvate + L-Glutamate (R00694, EC 2.6.1.1, 2.6.1.9). Catalysed by histidinol-phosphate aminotransferase: FXF36_05895; aspartate aminotransferase: FXF36_04150.

[Reaction sequence 4]
Step 1: Chorismate <=> Prephenate. Reaction R01715 (FXF36_07550, pheA), as in step 1 of reaction sequence 3.
Step 2: Prephenate <=> 3-(4-Hydroxyphenyl)pyruvate. Prephenate + NAD+ <=> 3-(4-Hydroxyphenyl)pyruvate + CO2 + NADH + H+ (R01728, EC 1.3.1.12). Catalysed by prephenate dehydrogenase: FXF36_12755.
Step 3: 3-(4-Hydroxyphenyl)pyruvate <=> L-Tyrosine. L-Tyrosine + 2-Oxoglutarate <=> 3-(4-Hydroxyphenyl)pyruvate + L-Glutamate (R00734, EC 2.6.1.1, 2.6.1.9). Catalysed by histidinol-phosphate aminotransferase: FXF36_05895; aspartate aminotransferase: FXF36_04150.

[Further reactions]
  L-Arogenate => L-Phenylalanine. L-Arogenate <=> L-Phenylalanine + H2O + CO2 (R00691, EC 4.2.1.51). Catalysed by chorismate mutase / prephenate dehydratase: pheA.
  Indoleglycerol phosphate <=> Indole. Indoleglycerol phosphate <=> Indole + D-Glyceraldehyde 3-phosphate (R02340, EC 4.2.1.20). Catalysed by tryptophan synthase alpha chain: FXF36_14050; tryptophan synthase beta chain: trpB.
  Indole => L-Tryptophan. L-Serine + Indole <=> L-Tryptophan + H2O (R00674, EC 4.2.1.20). Catalysed by tryptophan synthase alpha chain: FXF36_14050; tryptophan synthase beta chain: trpB.

The pathway described above: Phenylalanine, tyrosine and tryptophan biosynthesis - Pseudobutyrivibrio xylanivorans
KEGG pathway pxv00400
Class: Metabolism > Amino acid metabolism

[Modules complete in this genome]
  Tryptophan biosynthesis, chorismate => tryptophan (M00023)
